One subsystem of EMBL GEMs Streptomyces yerevanensis NRRL B 16943, a genome-scale metabolic model of Streptomyces yerevanensis NRRL B 16943: 16 reactions and 3 genes.
The model file names no subsystems; reactions are grouped by the subsystem or pathway that their identifiers have in BiGG, VMH, KEGG or MetaCyc, so a group may be only a fragment of its pathway.

1. 3-methylbutanoic acid transport via diffusion (extracellular to periplasm)
   3-Methylbutanoic acid [extracellular space] <=> 3-Methylbutanoic acid [periplasm]
   Genes: WP_033323627.1

2. 4-hydroxybenzaldehyde transport via diffusion (extracellular to periplasm)
   4-Hydroxybenzaldehyde [extracellular space] <=> 4-Hydroxybenzaldehyde [periplasm]
   Genes: WP_033323627.1

3. 4-Hydroxybenzoate transport (extracellular)
   4-Hydroxybenzoate [extracellular space] <=> 4-Hydroxybenzoate [periplasm]
   Genes: WP_033323627.1

4. Arsenate transporter (extracellular to periplasm)
   Arsenate [extracellular space] <=> Arsenate [periplasm]
   Genes: WP_033323627.1

5. Benzyl alcohol transport via diffusion (extraorganism to periplasm)
   Benzyl alcohol [periplasm] <=> Benzyl alcohol [extracellular space]
   Genes: WP_033323627.1

6. Benzoate transport via diffusion (extracellular to periplasm)
   Benzoate [extracellular space] <=> Benzoate [periplasm]
   Genes: WP_033323627.1

7. Deoxyadenosine transport via diffusion (extracellular to periplasm)
   Deoxyadenosine [extracellular space] <=> Deoxyadenosine [periplasm]

8. Deoxycytidine transport via diffusion (extracellular to periplasm)
   Deoxycytidine [extracellular space] <=> Deoxycytidine [periplasm]

9. Guanine transport via diffusion (extracellular to periplasm)
   Guanine [extracellular space] <=> Guanine [periplasm]
   Genes: WP_033323627.1

10. 4-hydroxyphenylacetate transport via diffusion (extracellular to periplasm)
   4-Hydroxyphenylacetate [extracellular space] <=> 4-Hydroxyphenylacetate [periplasm]
   Genes: WP_033328943.1 or WP_051745155.1

11. Isobutyrate transport via diffusion (extracellular to periplasm)
   Isobutyrate [extracellular space] <=> Isobutyrate [periplasm]
   Genes: WP_033323627.1

12. Oxalate:Formate antiporter (extracellular to periplasm)
   Oxalate [extracellular space] <=> Oxalate [periplasm]
   Genes: WP_033323627.1

13. Protoheme transport irreversible out via diffusion (periplasm to extracellular)
   Protoheme [periplasm] => Protoheme [extracellular space]

14. P Xylt1
   P-methyltoluene [extracellular space] <=> P-methyltoluene [periplasm]

15. Toluene  outer membrane porin transport
   Toluene [extracellular space] <=> Toluene [periplasm]
   Genes: WP_033323627.1

16. Vanillin transport via diffusion  extracellular to periplasm
   Vanillin [extracellular space] <=> Vanillin [periplasm]

Subsystem: Transport, Outer Membrane